Coenzyme A biosynthesis in Tenacibaculum jejuense

Class: Cofactor biosynthesis. Proteins placed by automatic annotation (unreviewed entries).

Sub-pathway: CoA from (R)-pantothenate
Step 1 of 5: pantothenate kinase (EC 2.7.1.33). Genes: coaX (TJEJU_3510, A0A238UFA7)
  (R)-pantothenate + ATP = (R)-4'-phosphopantothenate + ADP + H(+) [RHEA:16373]
Step 3 of 5: phosphopantothenoylcysteine decarboxylase (EC 4.1.1.36); phosphopantothenate--cysteine ligase (CTP) (EC 6.3.2.5). Genes: coaBC (TJEJU_1829, A0A238UAE4)
  N-[(R)-4-phosphopantothenoyl]-L-cysteine + H(+) = (R)-4'-phosphopantetheine + CO2 [RHEA:16793]
  (R)-4'-phosphopantothenate + L-cysteine + CTP = N-[(R)-4-phosphopantothenoyl]-L-cysteine + CMP + diphosphate + H(+) [RHEA:19397]
Step 4 of 5: pantetheine-phosphate adenylyltransferase (EC 2.7.7.3). Genes: coaD (TJEJU_2656, A0A238UBH6)
  (R)-4'-phosphopantetheine + ATP + H(+) = 3'-dephospho-CoA + diphosphate [RHEA:19801]
Step 5 of 5: dephospho-CoA kinase (EC 2.7.1.24). Genes: coaE (TJEJU_3240, A0A238UCJ4)
  3'-dephospho-CoA + ATP = ADP + CoA + H(+) [RHEA:18245]
